A KEGG organism pathway
Organism: Paludibacterium flexuosum (Prokaryotes > Bacteria > Betaproteobacteria > Paludibacterium)
Derived from the reference map by orthology, which does not show that the pathway is active here.
Only part of this genome's gene assignments is listed here.

Reactions
  D-Ribose 5-phosphate <=> D-Ribulose 5-phosphate (R01056, EC 5.3.1.6). Catalysed by ribose 5-phosphate isomerase A: rpiA (THUN1379_32440).

The pathway described above: Carbon fixation in photosynthetic organisms - Paludibacterium flexuosum
KEGG pathway pflx00710
Class: Metabolism > Energy metabolism
